Phospholipid metabolism in Enterococcus florum

Class: Lipid metabolism. Proteins placed by automatic annotation (unreviewed entries).

Member: acyl phosphate:glycerol-3-phosphate acyltransferase (EC 2.3.1.275). Genes: plsY (NRIC_07150, A0A4P5P951)
  an acyl phosphate + sn-glycerol 3-phosphate = a 1-acyl-sn-glycero-3-phosphate + phosphate [RHEA:34075]
Member: phosphate acyltransferase (EC 2.3.1.274). Genes: plsX (NRIC_22240, A0A4P5PM58)
  a fatty acyl-[ACP] + phosphate = an acyl phosphate + holo-[ACP] [RHEA:42292]
